A KEGG organism pathway
Organism: Lacticaseibacillus huelsenbergensis (Prokaryotes > Bacteria > Bacilli > Lacticaseibacillus)
Projected from a reference pathway through KEGG orthologs, so not all of it need apply to this organism.
Only part of this genome's gene assignments is listed here.

[Reactions]
  3-Oxopropanoate => Acetyl-CoA. 3-Oxopropanoate + CoA + NAD+ <=> Acetyl-CoA + CO2 + NADH + H+ (R00705, EC 1.2.1.18, 1.2.1.27). Catalysed by malonate-semialdehyde dehydrogenase (acetylating) / methylmalonate-semialdehyde dehydrogenase: LHUE1_001310.
  3-Oxopropanoate => Acetyl-CoA. 3-Oxopropanoate + CoA + NADP+ <=> Acetyl-CoA + CO2 + NADPH + H+ (R00706, EC 1.2.1.18). Catalysed by malonate-semialdehyde dehydrogenase (acetylating) / methylmalonate-semialdehyde dehydrogenase: LHUE1_001310.
  Propanoyl phosphate <=> Propanoyl-CoA. Propanoyl-CoA + Orthophosphate <=> Propanoyl phosphate + CoA (R00921, EC 2.3.1.8). Catalysed by phosphate acetyltransferase: pta (LHUE1_002046).
  2-Oxobutanoate <=> Propanoyl-CoA. 2-Oxobutanoate + CoA <=> Propanoyl-CoA + Formate (R06987, EC 2.3.1.54). Catalysed by formate C-acetyltransferase: pflB (LHUE1_002474).
  Enzyme N6-(dihydrolipoyl)lysine => Enzyme N6-(lipoyl)lysine. Enzyme N6-(dihydrolipoyl)lysine + NAD+ <=> Enzyme N6-(lipoyl)lysine + NADH + H+ (R07618, EC 1.8.1.4). Catalysed by dihydrolipoyl dehydrogenase: lpdA (LHUE1_002379).
  Propanoate <=> Propanoyl phosphate. ATP + Propanoate <=> ADP + Propanoyl phosphate (R01353, EC 2.7.2.1). Catalysed by acetate kinase: LHUE1_000285.
  Acetyl-CoA => Malonyl-CoA. ATP + Acetyl-CoA + HCO3- <=> ADP + Orthophosphate + Malonyl-CoA (R00742, EC 6.4.1.2). Catalysed by acetyl-CoA carboxylase carboxyl transferase subunit alpha: LHUE1_000222; acetyl-CoA carboxylase carboxyl transferase subunit beta: accD (LHUE1_000223); acetyl-CoA carboxylase biotin carboxyl carrier protein: accB (LHUE1_000226).
  (S)-Methylmalonate semialdehyde => Propanoyl-CoA. (S)-Methylmalonate semialdehyde + CoA + NAD+ <=> Propanoyl-CoA + CO2 + NADH + H+ (R00935, EC 1.2.1.27). Catalysed by malonate-semialdehyde dehydrogenase (acetylating) / methylmalonate-semialdehyde dehydrogenase: LHUE1_001310.

Name of this pathway: Propanoate metabolism - Lacticaseibacillus huelsenbergensis
KEGG pathway lhn00640
Class: Metabolism > Carbohydrate metabolism
